Organism: Canis lupus familiaris

Receptors in cell-cell communication lists:
1. ACVR2A: listed by ConnectomeDB2025; inferred from the human pair; PMID 11952836
2. ACVR2B: listed by ConnectomeDB2025; inferred from the human pair; PMID 11952836

Ligand: LOC490387